Phagosome - Actinidia eriantha (wild kiwifruit)
KEGG pathway aew04145
Organism: Actinidia eriantha (wild kiwifruit) (Eukaryotes > Plants > Eudicots > Actinidiaceae)
The steps and any description are KEGG's general ones. This genome's genes are matched to them by orthology.
Class: Cellular Processes > Transport and catabolism

Phagocytosis is the process of taking in relatively large particles by a cell, and is a central mechanism in the tissue remodeling, inflammation, and defense against infectious agents. A phagosome is formed when the specific receptors on the phagocyte surface recognize ligands on the particle surface. After formation, nascent phagosomes progressively acquire digestive characteristics. This maturation of phagosomes involves regulated interaction with the other membrane organelles, including recycling endosomes, late endosomes and lysosomes. The fusion of phagosomes and lysosomes releases toxic products that kill most bacteria and degrade them into fragments. However, some bacteria have strategies to escape the bactericidal mechanisms associated with phagocytosis and survive within host phagocytes.

## Interactions and regulation (reference wiring, genes placed by orthology)
Key: -> activation, -| inhibition, => induced expression, =| repressed expression, --- binding, -+- dissociation, ..> indirect effect, -/- lost interaction, ... state change.
130789332 [RAB5B] group (130789332 [RAB5B], 130756553 [RAB5B], 130784659 [RAB5B], 130760753 [RAB5C], 130787275 [RAB5C], 130778155 [RAB5C], 130778197 [RAB5C], 130784280 [RAB5C], 130796162 [RAB5C], 130758257 [RAB5C], 130784802 [RAB5C]) --- VPS34
RAB7A group (RAB7A, 130788075 [RAB7A], 130788426 [RAB7A], 130776622 [RAB7A], 130750372 [RAB7A], 130779857 [RAB7A], 130780376 [RAB7A], 130754801 [RAB7A], 130755942 [RAB7A], 130759222 [RAB7A], 130785658 [RAB7A]) --- the complex of 130772943 [TUBA] group (130772943 [TUBA], 130761357 [TUBA], 130787145 [TUBA], 130774706 [TUBA], 130788592 [TUBA], 130777346 [TUBA], 130753476 [TUBA], 130754200 [TUBA], 130780921 [TUBA], 130768266 [TUBA], 130769411 [TUBA]) + TUB8 group (TUB8, 130773038 [TUBB], 130786671 [TUBB], 130786711 [TUBB], 130762212 [TUBB], 130788520 [TUBB], 130764073 [TUBB], 130752109 [TUBB], 130765766 [TUBB], 130779581 [TUBB], 130791811 [TUBB], 130753547 [TUBB], 130793553 [TUBB], 130755059 [TUBB], 130768134 [TUBB], 130793843 [TUBB], 130794211 [TUBB], 130759029 [TUBB])
130772943 [TUBA] group --- TUB8 group

## Genes
130763060: syntaxin-81-like [K08492]
130793124: syntaxin-81-like [K08492]
130793224: syntaxin-81-like isoform X1 [K08492]
130761255: 25.3 kDa vesicle transport protein SEC22-1 [K08517]
130761899: 25.3 kDa vesicle transport protein SEC22-1 [K08517]
130788540: 25.3 kDa vesicle transport protein SEC22-1-like [K08517]
130791561: 25.3 kDa vesicle transport protein SEC22-1-like isoform X1 [K08517]
130789332: ras-related protein RHN1-like isoform X1 [K07888]
130756553: ras-related protein RHN1-like [K07888]
130784659: ras-related protein RHN1-like isoform X1 [K07888]
130760753: ras-related protein RABF1-like [K07889]
130787275: ras-related protein RHN1-like isoform X1 [K07889]
130778155: ras-related protein RHN1-like [K07889]
130778197: ras-related protein RHN1-like [K07889]
130784280: ras-related protein RHN1-like [K07889]
130796162: ras-related protein RHN1-like isoform X1 [K07889]
130758257: ras-related protein RHN1-like isoform X1 [K07889]
130784802: ras-related protein RHN1 [K07889]
VPS34 (130779462): phosphatidylinositol 3-kinase, root isoform [K00914; EC 2.7.1.137]
130775298: V-type proton ATPase catalytic subunit A-like [K02145; EC 7.1.2.2]
VHA-A (130788397): V-type proton ATPase catalytic subunit A [K02145; EC 7.1.2.2]
130750326: V-type proton ATPase catalytic subunit A-like [K02145; EC 7.1.2.2]
130793339: V-type proton ATPase subunit B 1 [K02147]
130785176: V-type proton ATPase subunit B 2 [K02147]
130761435: V-type proton ATPase subunit C-like [K02148]
130750284: V-type proton ATPase subunit C-like [K02148]
130767760: V-type proton ATPase subunit C-like [K02148]
130750820: V-type proton ATPase subunit D-like [K02149]
130767939: V-type proton ATPase subunit D-like [K02149]
130770021: V-type proton ATPase subunit D-like [K02149]
130765005: V-type proton ATPase subunit E-like [K02150]
130792908: V-type proton ATPase subunit E-like [K02150]
130795518: V-type proton ATPase subunit E-like [K02150]
130751876: V-type proton ATPase subunit F-like [K02151]
130791594: V-type proton ATPase subunit F [K02151]
130770941: V-type proton ATPase subunit F-like [K02151]
130763439: V-type proton ATPase subunit G 1-like [K02152]
130771971: V-type proton ATPase subunit G 1-like [K02152]
130772047: V-type proton ATPase subunit G 1-like [K02152]
130751639: V-type proton ATPase subunit e1-like [K02153]
130755759: V-type proton ATPase subunit e1-like [K02153]
130771905: V-type proton ATPase subunit e1 [K02153]
130785790: V-type proton ATPase subunit a3 [K02154]
130761771: V-type proton ATPase subunit a1-like [K02154]
130776086: V-type proton ATPase subunit a3-like [K02154]
130790433: V-type proton ATPase subunit a1-like isoform X1 [K02154]
130780469: V-type proton ATPase subunit a3-like [K02154]
130760582: V-type proton ATPase subunit d2-like [K02146]
130752310: V-type proton ATPase subunit d2 [K02146]
130795368: V-type proton ATPase subunit H-like isoform X1 [K02144]
130783563: V-type proton ATPase subunit H-like [K02144]
130772831: V-type proton ATPase 16 kDa proteolipid subunit [K02155]
130785992: V-type proton ATPase 16 kDa proteolipid subunit [K02155]
130786024: V-type proton ATPase 16 kDa proteolipid subunit [K02155]
130776083: V-type proton ATPase 16 kDa proteolipid subunit [K02155]
130779912: V-type proton ATPase 16 kDa proteolipid subunit [K02155]
130780833: V-type proton ATPase 16 kDa proteolipid subunit [K02155]
130783872: V-type proton ATPase 16 kDa proteolipid subunit [K02155]
130784281: V-type proton ATPase 16 kDa proteolipid subunit [K02155]
130758881: V-type proton ATPase 16 kDa proteolipid subunit [K02155]
130785546: V-type proton ATPase subunit c1-like [K02155]
130788484: V-type proton ATPase subunit c''1-like [K03661]
130765483: V-type proton ATPase subunit c''1 [K03661]
130757173: V-type proton ATPase subunit c''1-like isoform X1 [K03661]
130788075: ras-related protein Rab7-like [K07897; EC 3.6.5.2]
130788426: ras-related protein Rab7-like isoform X1 [K07897; EC 3.6.5.2]
130776622: ras-related protein Rab7-like [K07897; EC 3.6.5.2]
130750372: ras-related protein Rab7 [K07897; EC 3.6.5.2]
RAB7A (130777738): ras-related protein Rab7 [K07897; EC 3.6.5.2]
130779857: ras-related protein Rab7 [K07897; EC 3.6.5.2]
130780376: ras-related protein RABG3f-like [K07897; EC 3.6.5.2]
130754801: ras-related protein Rab7-like [K07897; EC 3.6.5.2]
130755942: ras-related protein Rab7-like [K07897; EC 3.6.5.2]
130759222: ras-related protein Rab7-like isoform X1 [K07897; EC 3.6.5.2]
130785658: ras-related protein Rab7 [K07897; EC 3.6.5.2]
130772943: tubulin alpha chain-like isoform X1 [K07374]
130761357: tubulin alpha-5 chain [K07374]
130787145: tubulin alpha chain-like [K07374]
130774706: tubulin alpha chain-like [K07374]
130788592: tubulin alpha chain-like [K07374]
130777346: tubulin alpha chain [K07374]
130753476: tubulin alpha-2 chain-like [K07374]
130754200: tubulin alpha chain-like [K07374]
130780921: tubulin alpha-3 chain-like [K07374]
130768266: tubulin alpha chain-like [K07374]
130769411: tubulin alpha chain-like [K07374]
130773038: tubulin beta-5 chain [K07375]
130786671: tubulin beta chain-like [K07375]
130786711: tubulin beta chain-like [K07375]
130762212: tubulin beta-2 chain-like [K07375]
130788520: tubulin beta chain-like [K07375]
TUB8 (130763560): tubulin beta-1 chain [K07375]
130764073: tubulin beta-2 chain [K07375]
130752109: tubulin beta-4 chain [K07375]
130765766: tubulin beta-2 chain-like [K07375]
130779581: tubulin beta chain [K07375]
130791811: tubulin beta chain-like [K07375]
130753547: tubulin beta chain-like [K07375]
130793553: tubulin beta-2 chain-like [K07375]
130755059: tubulin beta chain-like [K07375]
130768134: tubulin beta-1 chain-like [K07375]
130793843: tubulin beta chain-like [K07375]
130794211: tubulin beta-2 chain-like [K07375]
130759029: tubulin beta chain-like [K07375]
130774010: putative 1-phosphatidylinositol-3-phosphate 5-kinase FAB1D [K00921; EC 2.7.1.150]
130787255: 1-phosphatidylinositol-3-phosphate 5-kinase FAB1B-like [K00921; EC 2.7.1.150]
130787913: 1-phosphatidylinositol-3-phosphate 5-kinase FAB1B-like isoform X1 [K00921; EC 2.7.1.150]
FAB1D (130776475): putative 1-phosphatidylinositol-3-phosphate 5-kinase FAB1D [K00921; EC 2.7.1.150]
130750586: LOW QUALITY PROTEIN: 1-phosphatidylinositol-3-phosphate 5-kinase FAB1B-like [K00921; EC 2.7.1.150]
130764987: LOW QUALITY PROTEIN: putative 1-phosphatidylinositol-3-phosphate 5-kinase FAB1C [K00921; EC 2.7.1.150]
130796001: 1-phosphatidylinositol-3-phosphate 5-kinase FAB1B-like [K00921; EC 2.7.1.150]
130762753: uncharacterized protein LOC130762753 [K10956]
130778548: uncharacterized protein LOC130778548 [K10956]
130752032: uncharacterized protein LOC130752032 [K10956]
SCY1 (130753183): preprotein translocase subunit SCY1, chloroplastic [K10956]
130755406: protein transport protein Sec61 subunit alpha-like [K10956]
130755714: uncharacterized protein LOC130755714 [K10956]
130783040: uncharacterized protein LOC130783040 [K10956]
130773204: protein transport protein Sec61 subunit beta-like [K09481]
130778053: protein transport protein Sec61 subunit beta-like [K09481]
130767900: protein transport protein Sec61 subunit beta-like [K09481]
130781382: protein transport protein Sec61 subunit beta-like [K09481]
130782674: protein transport protein Sec61 subunit beta-like [K09481]
130770822: protein transport protein Sec61 subunit beta-like [K09481]
130760937: protein transport protein Sec61 subunit gamma-like [K07342]
130773319: protein transport protein Sec61 subunit gamma-like [K07342]
130775487: protein transport protein Sec61 subunit gamma-1-like [K07342]
130776862: protein transport protein Sec61 subunit gamma-like isoform X1 [K07342]
130754957: protein transport protein Sec61 subunit gamma-1 [K07342]
130755267: protein transport protein Sec61 subunit gamma-like [K07342]
130768754: protein transport protein Sec61 subunit gamma [K07342]
130796294: protein transport protein Sec61 subunit gamma-like [K07342]
130760537: calreticulin-3-like [K08057]
130785924: calreticulin-like [K08057]
130751033: calreticulin-3-like [K08057]
130764515: calreticulin-3-like [K08057]
130778575: calreticulin-like [K08057]
130754326: calreticulin [K08057]
130781817: calreticulin-like [K08057]
CNX1 (130750339): calnexin homolog [K08054]
130763118: calnexin homolog [K08054]
130767865: calnexin homolog [K08054]
130755948: calnexin homolog isoform X1 [K08054]
130760951: LOW QUALITY PROTEIN: rac-like GTP-binding protein RAC2 [K04392]
130773887: rac-like GTP-binding protein RAC13 [K04392]
130776047: rac-like GTP-binding protein 5 [K04392]
130750150: rac-like GTP-binding protein 3 [K04392]
130790438: rac-like GTP-binding protein RAC2 [K04392]
130778097: rac-like GTP-binding protein RHO1 [K04392]
130780148: rac-like GTP-binding protein 5 [K04392]
130753667: rac-like GTP-binding protein RAC1 [K04392]
130767849: rac-like GTP-binding protein 3 [K04392]
130782352: rac-like GTP-binding protein RAC2 [K04392]
130794680: rac-like GTP-binding protein RAC2 [K04392]
130795811: rac-like GTP-binding protein RAC13 [K04392]
130757268: rac-like GTP-binding protein ARAC7 [K04392]
130784190: rac-like GTP-binding protein RHO1 [K04392]
130757817: LOW QUALITY PROTEIN: rac-like GTP-binding protein RAC1 [K04392]
130757954: uncharacterized protein LOC130757954 [K04392]
130758601: rac-like GTP-binding protein RHO1 [K04392]
130785376: rac-like GTP-binding protein 5 [K04392]
130785468: LOW QUALITY PROTEIN: rac-like GTP-binding protein ARAC7 [K04392]

## Compounds on the reference map, across all species
1-Phosphatidyl-1D-myo-inositol 3-phosphate

## Related pathways
Endocytosis
